Tetrahydrofolate interconversion in Acinetobacter courvalinii

Class: One-carbon metabolism. Proteins placed by automatic annotation (unreviewed entries).

Member: glycine hydroxymethyltransferase (EC 2.1.2.1). Genes: glyA (F888_02554, N9PUS7)
  (6R)-5,10-methylene-5,6,7,8-tetrahydrofolate + glycine + H2O = (6S)-5,6,7,8-tetrahydrofolate + L-serine [RHEA:15481]
Member: methylenetetrahydrofolate reductase (NADH) (EC 1.5.1.54); methylenetetrahydrofolate reductase [NAD(P)H] (EC 1.5.1.20). Genes: F888_01088 (N9RB88), F888_01713 (N9RI42)
  (6S)-5-methyl-5,6,7,8-tetrahydrofolate + NAD(+) = (6R)-5,10-methylene-5,6,7,8-tetrahydrofolate + NADH + H(+) [RHEA:19821]
Member: methylenetetrahydrofolate dehydrogenase (NADP(+)) (EC 1.5.1.5); methenyltetrahydrofolate cyclohydrolase (EC 3.5.4.9). Genes: folD (F888_03273, N9R310)
  (6R)-5,10-methylene-5,6,7,8-tetrahydrofolate + NADP(+) = (6R)-5,10-methenyltetrahydrofolate + NADPH [RHEA:22812]
  (6R)-5,10-methenyltetrahydrofolate + H2O = (6R)-10-formyltetrahydrofolate + H(+) [RHEA:23700]
